Organism: Eutrema salsugineum
Source: PlantRegMap
Method: promoter motif matches that lie in conserved elements or pass the FunTFBS conservation filter

Targets with a functional binding site (FunTFBS) (54):
Thhalv10000110m.g, Thhalv10001305m.g, Thhalv10001548m.g, Thhalv10001932m.g, Thhalv10002014m.g, Thhalv10003609m.g, Thhalv10004786m.g, Thhalv10004902m.g, Thhalv10004930m.g, Thhalv10004971m.g, Thhalv10004994m.g, Thhalv10005164m.g, Thhalv10006291m.g, Thhalv10007727m.g, Thhalv10007992m.g, Thhalv10008506m.g, Thhalv10008520m.g, Thhalv10009054m.g, Thhalv10010078m.g, Thhalv10010255m.g, Thhalv10010281m.g, Thhalv10010507m.g, Thhalv10010779m.g, Thhalv10010836m.g, Thhalv10011239m.g,
Thhalv10011262m.g, Thhalv10011418m.g, Thhalv10012460m.g, Thhalv10013042m.g, Thhalv10014026m.g, Thhalv10014066m.g, Thhalv10014612m.g, Thhalv10015042m.g, Thhalv10015252m.g, Thhalv10015764m.g, Thhalv10016066m.g, Thhalv10016604m.g, Thhalv10016667m.g, Thhalv10016713m.g, Thhalv10018568m.g, Thhalv10019130m.g, Thhalv10019864m.g, Thhalv10020534m.g, Thhalv10020878m.g, Thhalv10021070m.g, Thhalv10021383m.g, Thhalv10021621m.g, Thhalv10022203m.g, Thhalv10022278m.g, Thhalv10022339m.g,
Thhalv10022844m.g, Thhalv10025076m.g, Thhalv10025308m.g, Thhalv10028917m.g

Targets with a motif in a conserved element (115):
Thhalv10000218m.g, Thhalv10000332m.g, Thhalv10000357m.g, Thhalv10000803m.g, Thhalv10001003m.g, Thhalv10001226m.g, Thhalv10001587m.g, Thhalv10001946m.g, Thhalv10003621m.g, Thhalv10003700m.g, Thhalv10004055m.g, Thhalv10004084m.g, Thhalv10004112m.g, Thhalv10004143m.g, Thhalv10004282m.g, Thhalv10004404m.g, Thhalv10004414m.g, Thhalv10004562m.g, Thhalv10004698m.g, Thhalv10005073m.g, Thhalv10005580m.g, Thhalv10005697m.g, Thhalv10005742m.g, Thhalv10005948m.g, Thhalv10006183m.g,
Thhalv10006266m.g, Thhalv10006505m.g, Thhalv10006564m.g, Thhalv10006729m.g, Thhalv10007004m.g, Thhalv10007724m.g, Thhalv10007737m.g, Thhalv10007940m.g, Thhalv10008049m.g, Thhalv10008146m.g, Thhalv10008247m.g, Thhalv10008603m.g, Thhalv10009403m.g, Thhalv10009880m.g, Thhalv10009985m.g, Thhalv10010014m.g, Thhalv10010055m.g, Thhalv10010297m.g, Thhalv10011122m.g, Thhalv10011142m.g, Thhalv10011305m.g, Thhalv10011970m.g, Thhalv10012705m.g, Thhalv10012710m.g, Thhalv10012833m.g,
Thhalv10012953m.g, Thhalv10012974m.g, Thhalv10013102m.g, Thhalv10013227m.g, Thhalv10013757m.g, Thhalv10013789m.g, Thhalv10013795m.g, Thhalv10013880m.g, Thhalv10014255m.g, Thhalv10014308m.g, Thhalv10014534m.g, Thhalv10014647m.g, Thhalv10014685m.g, Thhalv10015291m.g, Thhalv10016416m.g, Thhalv10016495m.g, Thhalv10016977m.g, Thhalv10017019m.g, Thhalv10017144m.g, Thhalv10017623m.g, Thhalv10017764m.g, Thhalv10017925m.g, Thhalv10018010m.g, Thhalv10018107m.g, Thhalv10018240m.g,
Thhalv10018405m.g, Thhalv10018438m.g, Thhalv10018445m.g, Thhalv10018737m.g, Thhalv10018834m.g, Thhalv10018998m.g, Thhalv10019225m.g, Thhalv10019226m.g, Thhalv10019694m.g, Thhalv10019902m.g, Thhalv10020103m.g, Thhalv10020314m.g, Thhalv10020557m.g, Thhalv10020579m.g, Thhalv10020729m.g, Thhalv10020868m.g, Thhalv10020891m.g, Thhalv10021362m.g, Thhalv10021441m.g, Thhalv10022246m.g, Thhalv10022666m.g, Thhalv10023402m.g, Thhalv10024289m.g, Thhalv10024535m.g, Thhalv10024809m.g,
Thhalv10024904m.g, Thhalv10025079m.g, Thhalv10026256m.g, Thhalv10026259m.g, Thhalv10026401m.g, Thhalv10026806m.g, Thhalv10027118m.g, Thhalv10027236m.g, Thhalv10027432m.g, Thhalv10027600m.g, Thhalv10028905m.g, Thhalv10028941m.g, Thhalv10029004m.g, Thhalv10029064m.g, Thhalv10029154m.g

Regulon: Thhalv10018715m.g targets
